Organism: Rattus norvegicus (translated from human by orthology)
Evidence: text mining, prediction, high-throughput screens or automatic expansion of pathway diagrams; not curated as such by hand

Text-mined or predicted regulation:
1. Transcription factors without a cited paper, each regulates transcription of [this gene product]: A6JL60 [ENCODE-proximal]; Elk1 [ARACNe-GTEx, ReMap, DoRothEA confidence C]

Target: Yrdc
Identifier: Q499R4
Protein name: Threonylcarbamoyl-AMP synthase